Lipid metabolism > lipid degradation > phospholipase activities > phospholipase A2 activities
Cenchrus purpureus, MapMan bin assignment (PLAZA 5.0)

Identifier: 5.7.2.2
Parent bin: Lipid metabolism > lipid degradation > phospholipase activities
Child terms with annotated genes: Lipid metabolism > lipid degradation > phospholipase activities > phospholipase A2 activities > phospholipase A2 (sPLA2) (8); Lipid metabolism > lipid degradation > phospholipase activities > phospholipase A2 activities > phospholipase A2 (pPLA2-I) (5); Lipid metabolism > lipid degradation > phospholipase activities > phospholipase A2 activities > phospholipase A2 (pPLA2-II) (41); Lipid metabolism > lipid degradation > phospholipase activities > phospholipase A2 activities > phospholipase A2 (pPLA2-III) (10)

Lipid metabolism > lipid degradation > phospholipase activities > phospholipase A2 activities > phospholipase A2 (sPLA2) (8):
- GWHGAORA001689
- GWHGAORA019343
- GWHGAORA027008
- GWHGAORA027017
- GWHGAORA051270
- GWHGAORA051285
- GWHGAORA055368
- GWHGAORA061317

Lipid metabolism > lipid degradation > phospholipase activities > phospholipase A2 activities > phospholipase A2 (pPLA2-I) (5):
- GWHGAORA006930
- GWHGAORA006929
- GWHGAORA006826
- GWHGAORA048980
- GWHGAORA048849

Lipid metabolism > lipid degradation > phospholipase activities > phospholipase A2 activities > phospholipase A2 (pPLA2-II) (41):
GWHGAORA001326, GWHGAORA001327, GWHGAORA001328, GWHGAORA001329, GWHGAORA001342, GWHGAORA001343, GWHGAORA001344, GWHGAORA001345, GWHGAORA001853, GWHGAORA001854, GWHGAORA001855, GWHGAORA001856, GWHGAORA001857, GWHGAORA001858, GWHGAORA006327, GWHGAORA007880, GWHGAORA010226, GWHGAORA012304, GWHGAORA013442, GWHGAORA013648, GWHGAORA025674, GWHGAORA027774, GWHGAORA030747, GWHGAORA035112, GWHGAORA036689,
GWHGAORA036690, GWHGAORA036691, GWHGAORA036692, GWHGAORA036694, GWHGAORA036695, GWHGAORA037197, GWHGAORA043376, GWHGAORA043377, GWHGAORA043378, GWHGAORA043379, GWHGAORA045827, GWHGAORA045879, GWHGAORA047890, GWHGAORA049580, GWHGAORA049582, GWHGAORA056227

Lipid metabolism > lipid degradation > phospholipase activities > phospholipase A2 activities > phospholipase A2 (pPLA2-III) (10):
- GWHGAORA018943
- GWHGAORA018945
- GWHGAORA018960
- GWHGAORA018961
- GWHGAORA026968
- GWHGAORA051654
- GWHGAORA051656
- GWHGAORA051657
- GWHGAORA051678
- GWHGAORA055332
